GDP-L-fucose biosynthesis via de novo pathway in Thiocapsa rosea

Class: Nucleotide-sugar biosynthesis. Proteins placed by automatic annotation (unreviewed entries).

Sub-pathway: GDP-L-fucose from GDP-alpha-D-mannose
Step 2 of 2: GDP-L-fucose synthase (EC 1.1.1.271). Genes: fcl (BDD21_2587, A0A495V8W3)
  GDP-beta-L-fucose + NADP(+) = GDP-4-dehydro-alpha-D-rhamnose + NADPH + H(+) [RHEA:18885]
